One subsystem of EMBL GEMs Aquimixticola soesokkakensis CECT 8620, a genome-scale metabolic model of Aquimixticola soesokkakensis CECT 8620: 4 reactions and 2 genes.
The model file names no subsystems; reactions are grouped by the subsystem or pathway that their identifiers have in BiGG, VMH, KEGG or MetaCyc, so a group may be only a fragment of its pathway.

- 3 H+ + Malonyl-[acyl-carrier protein] + 2 NADPH + Octadecanoyl-ACP (n-C18:0ACP) -> Acyl carrier protein + CO2 + H2O + 2 NADP+ + Eicosanoyl-ACP (n-C20:0) in the cytosol. Fatty acid biosynthesis (n-C20:0), no gene assigned.
- Acetyl-CoA + 23 H+ + 8 Malonyl-CoA + 16 NADPH -> 8 CO2 + 9 CoA + 7 H2O + 16 NADP+ + Octadecanoate (n-C18:0) in the cytosol. B-ketoacyl synthetase (octadecanoate) (EC 2.3.1.41), encoded by WP_085836205.1 and WP_085837810.1.
- Acetyl-CoA + 22 H+ + 8 Malonyl-CoA + 15 NADPH -> 8 CO2 + 9 CoA + 7 H2O + 15 NADP+ + Octadecenoate (n-C18:1) in the cytosol. B-ketoacyl synthetase (n-C18:1), encoded by WP_085836205.1 and WP_085837810.1.
- Acetyl-CoA + 19 H+ + 7 Malonyl-CoA + 13 NADPH -> 7 CO2 + 8 CoA + 6 H2O + Hexadecenoate (n-C16:1) + 13 NADP+ in the cytosol. B-ketoacyl synthetase (n-C16:1), encoded by WP_085836205.1 and WP_085837810.1.

Genes: WP_085836205.1, WP_085837810.1

Subsystem: Fatty acid synthesis